glycolysis I (from glucose 6-phosphate)

Organism: Elaeis guineensis
Source: OilpalmCyc enzyme list, placed on PMN pathways by enzyme name (computationally predicted pathway/genome database)

Reactions in order:
1. an [HPr protein]-Nπ-phospho-L-histidine [in] + D-glucopyranose [out] => D-glucopyranose 6-phosphate [in] + an [HPr]-L-histidine [in] (EC 2.7.1.199; TRANS-RXN-157; location: inner membrane (sensu Gram-negative Bacteria))
   no enzyme is linked to this step in the database
2. α-D-glucose 6-phosphate <=> β-D-fructofuranose 6-phosphate (EC 5.3.1.9; PGLUCISOM-RXN)
   enzyme: glucose-6-phosphate isomerase, encoded by p5.00_sc03526_p0001, p5.00_sc00049_p0154, p5.00_sc00114_p0015, p5.00_sc00014_p0049, p5.00_sc00029_p0018
3. ATP + β-D-fructofuranose 6-phosphate => H+ + ADP + β-D-fructofuranose 1,6-bisphosphate (EC 2.7.1.11; 6PFRUCTPHOS-RXN)
   enzyme: 6-phosphofructokinase, encoded by p5.00_sc00049_p0015, p5.00_sc00116_p0014, p5.00_sc00054_p0119, p5.00_sc00059_p0006, p5.00_sc00001_p0117, p5.00_sc00087_p0020, p5.00_sc00001_p0928, p5.00_sc00092_p0054, p5.00_sc00332_p0006, p5.00_sc00039_p0172
4. β-D-fructofuranose 1,6-bisphosphate <=> glycerone phosphate + D-glyceraldehyde 3-phosphate (EC 4.1.2.13; F16ALDOLASE-RXN)
   enzyme: fructose-bisphosphate aldolase, encoded by p5.00_sc00045_p0200, p5.00_sc00130_p0066, p5.00_sc00137_p0010, p5.00_sc00058_p0057, p5.00_sc00012_p0031, p5.00_sc00068_p0025, p5.00_sc00012_p0176, p5.00_sc00016_p0215, p5.00_sc00019_p0013, p5.00_sc00084_p0085, p5.00_sc00001_p0681, p5.00_sc00026_p0011, p5.00_sc00004_p0188
5. glycerone phosphate <=> D-glyceraldehyde 3-phosphate (EC 5.3.1.1; TRIOSEPISOMERIZATION-RXN)
   enzyme: triose-phosphate isomerase, encoded by p5.00_sc00069_p0064, p5.00_sc00013_p0162, p5.00_sc00014_p0040, p5.00_sc00003_p0027, p5.00_sc00099_p0042
6. D-glyceraldehyde 3-phosphate + phosphate + NAD+ <=> H+ + 3-phospho-D-glyceroyl phosphate + NADH (EC 1.2.1.12; GAPOXNPHOSPHN-RXN)
   enzyme: glyceraldehyde-3-phosphate dehydrogenase, encoded by p5.00_sc04240_p0001, p5.00_sc00046_p0017, p5.00_sc04312_p0001, p5.00_sc00010_p0140, p5.00_sc00177_p0028, p5.00_sc00177_p0029, p5.00_sc00262_p0007, p5.00_sc00495_p0002, p5.00_sc00034_p0184, p5.00_sc00006_p0020, p5.00_sc00042_p0121
   follows step 4
7. 3-phospho-D-glyceroyl phosphate + ADP <=> 3-phospho-D-glycerate + ATP (EC 2.7.2.3; PHOSGLYPHOS-RXN)
   enzyme: phosphoglycerate kinase, encoded by p5.00_sc00127_p0046, p5.00_sc00010_p0129, p5.00_sc00072_p0064, p5.00_sc00072_p0066, p5.00_sc00379_p0002, p5.00_sc00379_p0003
8. 3-phospho-D-glycerate <=> 2-phospho-D-glycerate (EC 5.4.2.11; RXN-15513)
   enzyme: phosphoglycerate mutase, encoded by p5.00_sc00049_p0076, p5.00_sc00010_p0173, p5.00_sc00014_p0163, p5.00_sc00454_p0015
9. 2-phospho-D-glycerate <=> phosphoenolpyruvate + H2O (EC 4.2.1.11; 2PGADEHYDRAT-RXN)
   enzyme: enolase, encoded by p5.00_sc30811_p0001, p5.00_sc00062_p0064, p5.00_sc00020_p0234, p5.00_sc00335_p0014, p5.00_sc00529_p0003, p5.00_sc00788_p0001, p5.00_sc00005_p0165, p5.00_sc00044_p0115
10. H+ + phosphoenolpyruvate + ADP => pyruvate + ATP (EC 2.7.1.40; PEPDEPHOS-RXN)
   enzyme: pyruvate kinase, encoded by p5.00_sc00045_p0066, p5.00_sc00103_p0105, p5.00_sc00050_p0048, p5.00_sc14801_p0001, p5.00_sc00127_p0074, p5.00_sc00007_p0187, p5.00_sc00012_p0008, p5.00_sc00014_p0004, p5.00_sc00072_p0025, p5.00_sc00017_p0111, p5.00_sc00018_p0061, p5.00_sc00001_p0311, p5.00_sc00281_p0001, p5.00_sc00023_p0228, p5.00_sc00002_p0113, p5.00_sc00026_p0030, p5.00_sc00030_p0086, p5.00_sc00003_p0406, p5.00_sc00618_p0001, p5.00_sc00618_p0002, p5.00_sc00618_p0003, p5.00_sc00618_p0004, p5.00_sc00033_p0179

Alternative and reverse reactions (not steps of the forward route):
- reverse (gluconeogenic) reaction: β-D-fructofuranose 1,6-bisphosphate + H2O => β-D-fructofuranose 6-phosphate + phosphate (EC 3.1.3.11; F16BDEPHOS-RXN; location: periplasm (sensu Gram-negative Bacteria), cytosol)
   enzyme: fructose-1,6-bisphosphatase, encoded by p5.00_sc00010_p0167, p5.00_sc00080_p0081, p5.00_sc01038_p0004, p5.00_sc00043_p0040
- reverse (gluconeogenic) reaction: H2O + pyruvate + ATP <=> 2 H+ + phosphate + phosphoenolpyruvate + AMP (EC 2.7.9.2; PEPSYNTH-RXN)
   no enzyme is linked to this step in the database
- alternative to step 8: 3-phospho-D-glycerate <=> 2-phospho-D-glycerate (EC 5.4.2.12; 3PGAREARR-RXN)
   enzyme: 2,3-bisphosphoglycerate-independent phosphoglycerate mutase, encoded by p5.00_sc00121_p0104, p5.00_sc00007_p0087, p5.00_sc00007_p0146, p5.00_sc00015_p0079, p5.00_sc00019_p0052, p5.00_sc00003_p0358, p5.00_sc00033_p0150

Genes (96): p5.00_sc00010_p0167, p5.00_sc00080_p0081, p5.00_sc01038_p0004, p5.00_sc00043_p0040, p5.00_sc03526_p0001, p5.00_sc00049_p0154, p5.00_sc00114_p0015, p5.00_sc00014_p0049, p5.00_sc00029_p0018, p5.00_sc00049_p0015, p5.00_sc00116_p0014, p5.00_sc00054_p0119, p5.00_sc00059_p0006, p5.00_sc00001_p0117, p5.00_sc00087_p0020, p5.00_sc00001_p0928, p5.00_sc00092_p0054, p5.00_sc00332_p0006, p5.00_sc00039_p0172, p5.00_sc00045_p0200, p5.00_sc00130_p0066, p5.00_sc00137_p0010, p5.00_sc00058_p0057, p5.00_sc00012_p0031, p5.00_sc00068_p0025, p5.00_sc00012_p0176, p5.00_sc00016_p0215, p5.00_sc00019_p0013, p5.00_sc00084_p0085, p5.00_sc00001_p0681, p5.00_sc00026_p0011, p5.00_sc00004_p0188, p5.00_sc00069_p0064, p5.00_sc00013_p0162, p5.00_sc00014_p0040, p5.00_sc00003_p0027, p5.00_sc00099_p0042, p5.00_sc04240_p0001, p5.00_sc00046_p0017, p5.00_sc04312_p0001, p5.00_sc00010_p0140, p5.00_sc00177_p0028, p5.00_sc00177_p0029, p5.00_sc00262_p0007, p5.00_sc00495_p0002, p5.00_sc00034_p0184, p5.00_sc00006_p0020, p5.00_sc00042_p0121, p5.00_sc00127_p0046, p5.00_sc00010_p0129, p5.00_sc00072_p0064, p5.00_sc00072_p0066, p5.00_sc00379_p0002, p5.00_sc00379_p0003, p5.00_sc00049_p0076, p5.00_sc00010_p0173, p5.00_sc00014_p0163, p5.00_sc00454_p0015, p5.00_sc00121_p0104, p5.00_sc00007_p0087, p5.00_sc00007_p0146, p5.00_sc00015_p0079, p5.00_sc00019_p0052, p5.00_sc00003_p0358, p5.00_sc00033_p0150, p5.00_sc30811_p0001, p5.00_sc00062_p0064, p5.00_sc00020_p0234, p5.00_sc00335_p0014, p5.00_sc00529_p0003, p5.00_sc00788_p0001, p5.00_sc00005_p0165, p5.00_sc00044_p0115, p5.00_sc00045_p0066, p5.00_sc00103_p0105, p5.00_sc00050_p0048, p5.00_sc14801_p0001, p5.00_sc00127_p0074, p5.00_sc00007_p0187, p5.00_sc00012_p0008, p5.00_sc00014_p0004, p5.00_sc00072_p0025, p5.00_sc00017_p0111, p5.00_sc00018_p0061, p5.00_sc00001_p0311, p5.00_sc00281_p0001, p5.00_sc00023_p0228, p5.00_sc00002_p0113, p5.00_sc00026_p0030, p5.00_sc00030_p0086, p5.00_sc00003_p0406, p5.00_sc00618_p0001, p5.00_sc00618_p0002, p5.00_sc00618_p0003, p5.00_sc00618_p0004, p5.00_sc00033_p0179

Identifier: GLYCOLYSIS
Synonyms: Embden-Meyerhof pathway; Embden-Meyerhof-Parnas pathway; EMP pathway; glycolysis (plastidic)
Pathway class: Glycolysis
Linked pathways: pyruvate -> pyruvate decarboxylation to acetyl CoA -> Amino Acid Biosynthesis; 3-phospho-D-glycerate -> L-serine biosynthesis I; β-D-fructofuranose 6-phosphate -> D-allose degradation -> D-mannose degradation -> D-sorbitol degradation II
Evidence in the reference record: experimental

Summary (from the reference record of this pathway):
General Information: The glycolysis pathway represented here is also known as the 'Embden-Meyerhof-Parnas pathway'. First identified in yeast cells and mammalian tissue, it is now also seen as the 'central' metabolic pathway in plants, and can be found, if at least in part, in all organisms. Glycolysis has evolved as a catabolic anaerobic pathway that fulfills two essential functions: i) it oxidizes hexoses to generate ATP, reductants and pyruvate, and ii) it is an amphibolic pathway (pathway that involves both catabolism and anabolism) because it can reversibly produce hexoses from various low-molecular weight molecules. The ultimate purpose of the pathway is to convert carbon in its reduced form in storage carbohydrates (e.g. glycogen, starch and simpler carbohydrates such as sucrose, D-glucose and D-galactose). In plants, glycolysis is the predominant pathway fueling respiration (see TCA cycle II (plants and fungi)) because, unlike animal mitochondria, plant mitochondria rarely respire fatty acids. In plants, this pathway occurs in two different subcellular locations: the cytosol and plastids, which are the sites of sucrose degradation III (sucrose invertase) and starch degradation I, respectively. Whereas the plastidic glycolysis pathway (this pathway) is identical to the conventional microbial glycolysis, the cytosolic pathway (see glycolysis IV (plant cytosol)) is slightly modified. These pathways can interact with one another though the action of highly selective transporters present in the inner plastid envelope. In chloroplasts in the dark, as well as in plastids of non-photosynthetic tissues, the primary function of glycolysis I (from glucose 6-phosphate) is the degradation of starch to generate carbon skeletons, reductants and ATP for anabolic pathways such as that of fatty acid biosynthesis initiation I via pyruvate decarboxylation to acetyl CoA. In the cytosol, the same products are generated from the degradation of sucrose via glycolysis IV (plant cytosol). In developing oil seeds, phosphoenoylpyruvate derived from glycolysis IV (plant cytosol) is transported from the cytosol to plastids, where it is further converted to pyruvate then acetyl-CoA to fuel fatty acid and oil biosynthesis[PMID 17892448, 17557808]. The pathway starts with β-D-glucose 6-phosphate, which is made available from a variety of sources (in the plant plastids, it results from starch degradation I). The first committed step of glycolysis is the reversible conversion of β-D-glucose 6-phosphate into β-D-fructofuranose 6-phosphate by an hexose phosphate isomerase, which changes the pyranose configuration of glucose into the furanose configuration of fructose. The second step is catalyzed by a phosphofructokinase in the presence of ATP; this step is irreversible (in the cytosol of plants, see sucrose degradation III (sucrose invertase), an alternative enzyme uses diphosphate instead of ATP). The third step is catalyzed by an aldolase which cleaves fructose 1,6-bisphosphate into interconvertable (they are keto-enol tautomers) two three-carbon fragments: D-glyceraldehyde 3-phosphate and dihydroxyacetone phosphate. The interconversion of these tautomers is facilitated by a triose phosphate isomerase. The following reaction, which adds one phosphate residue to D-glyceraldehyde 3-phosphate to form 1,3-bisphospho-D-glycerate, is freely reversible and requires NAD+ and phosphate. The next step releases one molecule of ATP during the conversion of 1,3-bisphospho-D-glycerate into 3-phospho-D-glycerate by a Mg2+-dependent glyceraldehyde-3-phosphate kinase. The next step requires little energy change and leads to the reversible transfer of a phosphate group from the 3- to the 2-hydroxyl group of glycerate, leading to the formation of 2-phospho-D-glycerate. The removal of a molecule of water by an enolase in the presence of Mg2+ converts 2-phospho-D-glycerate into phosphoenolpyruvate (PEP). The final step of glycolysis involves the ketolization of PEP to pyruvate by a pyruvate kinase, leading to the release of a molecule of ATP. Note on the sucrose-starch relationship: Sucrose and starch biosyntheses are compartmentalized. Sucrose is synthesized in the cytosol, whereas starch is produced in the plastids. The two metabolic route intersect however at the level of 3-phospho-D-glycerate, which can be translocated across the chloroplast membrane via a 3PGA/Pi translocator.
